# Cobalamin transport and metabolism - Streptomyces tanashiensis
KEGG pathway staa04980
Organism: Streptomyces tanashiensis (Prokaryotes > Bacteria > Actinomycetota > Streptomyces)
Derived from the reference map by orthology, which does not show that the pathway is active here.
Class: Organismal Systems > Digestive system

[Interactions and regulation (reference wiring, genes placed by orthology)]
- LDH80_13360 [MMAB] activates Cob(II)alamin by binding.
- Cobamide coenzyme activates scpA/LDH80_06845 [MUT].
- Cobamide coenzyme binds meaB.
- meaB binds scpA/LDH80_06845 [MUT].

[Genes]
- LDH80_13360: cob(I)yrinic acid a,c-diamide adenosyltransferase [K00798; EC 2.5.1.17]
- meaB (LDH80_06855): methylmalonyl Co-A mutase-associated GTPase MeaB [K07588; EC 3.6.5.-]
- meaB (LDH80_13265): methylmalonyl Co-A mutase-associated GTPase MeaB [K07588; EC 3.6.5.-]
- LDH80_06845: methylmalonyl-CoA mutase subunit beta [K01847; EC 5.4.99.2]
- scpA (LDH80_06850): methylmalonyl-CoA mutase [K01847; EC 5.4.99.2]
- metH (LDH80_18180): methionine synthase [K00548; EC 2.1.1.13]
- metH (LDH80_31230): methionine synthase [K00548; EC 2.1.1.13]
